Betaine biosynthesis via choline pathway in Motacilla alba

Class: Amine and polyamine biosynthesis. Proteins placed by automatic annotation (unreviewed entries).

Sub-pathway: betaine aldehyde from choline (cytochrome c reductase route)
Step 1 of 1: choline dehydrogenase (EC 1.1.99.1). Genes: Chdh (MOTALB_R11997, A0A7K5BUE6)
  choline + A = betaine aldehyde + AH2 [RHEA:17433]
